MapMan bin: Chromatin organisation > chromatin structure > DNA bending
Species: Chara braunii
Database: MapMan bin assignment (PLAZA 5.0)
Identifier: 12.1.3
Parent bin: Chromatin organisation > chromatin structure
Child terms with annotated genes: Chromatin organisation > chromatin structure > DNA bending > architectural protein (HMG-B) (2)

Chromatin organisation > chromatin structure > DNA bending > architectural protein (HMG-B) (2):
CBR_g34702, CBR_g48690
